# Protein homeostasis > protein quality control > ER Quality Control (ERQC) machinery > BiP chaperone system > ERdj3B-BiP-SDF2 chaperone complex > chaperone component BiP

Organism: Oryza sativa Japonica Group
Source: MapMan bin assignment (MapMan store resource 541)

Genes assigned to this bin (3):
- LOC4325355 (heat shock 70 kDa protein 15)
- LOC4337984 (heat shock 70 kDa protein 15)
- LOC4341853 (heat shock 70 kDa protein 16)

Identifier: 19.1.1.2.1.1
Parent bin: Protein homeostasis > protein quality control > ER Quality Control (ERQC) machinery > BiP chaperone system > ERdj3B-BiP-SDF2 chaperone complex
